Microbacterium testaceum StLB037

Carbohydrate-active enzymes of this genome, by CAZy family (locus or protein name [GenBank protein]).
Taxonomy ID: 979556
Lineage: cellular organisms; Bacteria; Bacillati; Actinomycetota; Actinomycetes; Micrococcales; Microbacteriaceae; Microbacterium; Microbacterium testaceum
Glycoside Hydrolases (GH) in 89 proteins; GlycosylTransferases (GT) in 53 proteins; Polysaccharide Lyases (PL) in 4 proteins; Carbohydrate Esterases (CE) in 4 proteins; Carbohydrate-Binding Modules (CBM) in 17 proteins

GH1 (3): MTES_1223 [BAJ74187.1]; MTES_1914 [BAJ74878.1]; MTES_1957 [BAJ74921.1]
GH2 (5): MTES_1101 [BAJ74065.1]; MTES_1110 [BAJ74074.1]; MTES_1609 [BAJ74573.1]; MTES_2041 [BAJ75005.1]; MTES_2871 [BAJ75835.1]
GH3 (7): MTES_1988 [BAJ74952.1]; MTES_2035 (possible fragment) [BAJ74999.1]; MTES_2221 [BAJ75185.1]; β-glucosidase (MT619; MTES_2447) [BAJ75411.1]; MTES_2855 [BAJ75819.1]; MTES_2917 [BAJ75881.1]; MTES_1715 [BAJ74679.1]
GH5+CBM2 (1): MTES_0141 [BAJ73105.1]
GH6 (1): MTES_0885 (frameshift) [BAJ73849.1]
GH9 (1): MTES_2860 [BAJ75824.1]
GH13 (8): MTES_1010 [BAJ73974.1]; MTES_1011 [BAJ73975.1]; MTES_1344 [BAJ74308.1]; MTES_2151 [BAJ75115.1]; MTES_2158 [BAJ75122.1]; MTES_2750 [BAJ75714.1]; MTES_3287 [BAJ76251.1]; MTES_3676 [BAJ76640.1]
GH15 (2): MTES_1789 [BAJ74753.1]; MTES_2537 [BAJ75501.1]
GH18 (2): MTES_1629 [BAJ74593.1]; MTES_2267 [BAJ75231.1]
GH18+CBM5+CBM5 (1): MTES_2104 [BAJ75068.1]
GH29 (1): MTES_1431 (possible fragment) [BAJ74395.1]
GH30 (1): MTES_2698 [BAJ75662.1]
GH30+CBM13 (1): MTES_2085 [BAJ75049.1]
GH31 (2): MTES_1605 [BAJ74569.1]; MTES_2147 [BAJ75111.1]
GH35 (1): MTES_2079 (BgA) [BAJ75043.1]
GH36 (4): MTES_1350 [BAJ74314.1]; MTES_2021 [BAJ74985.1]; MTES_2077 [BAJ75041.1]; MTES_2872 (AgA) [BAJ75836.1]
GH38 (2): MTES_2607 [BAJ75571.1]; MTES_2854 [BAJ75818.1]
GH39 (3): MTES_1035 [BAJ73999.1]; MTES_1709 [BAJ74673.1]; MTES_3328 [BAJ76292.1]
GH39+CBM35+CBM35+CBM35 (1): MTES_2025 [BAJ74989.1]
GH39+CBMnc+CBMnc+CBMnc (1): MTES_1349 [BAJ74313.1]
GH42 (3): MTES_2074 [BAJ75038.1]; MTES_2870 [BAJ75834.1]; MTES_2936 [BAJ75900.1]
GH43 (4): MTES_1656 [BAJ74620.1]; MTES_1716 [BAJ74680.1]; MTES_2033 [BAJ74997.1]; MTES_2701 [BAJ75665.1]
GH51 (2): MTES_1958 (AbfA) [BAJ74922.1]; MTES_2080 (AbfA) [BAJ75044.1]
GH53+CBM61 (1): MTES_2932 [BAJ75896.1]
GH63 (1): MTES_2146 [BAJ75110.1]
GH65 (1): MTES_2627 [BAJ75591.1]
GH76 (1): MTES_0503 [BAJ73467.1]
GH78 (5): MTES_1034 [BAJ73998.1]; MTES_1117 [BAJ74081.1]; MTES_1673 [BAJ74637.1]; MTES_1987 [BAJ74951.1]; MTES_2032 [BAJ74996.1]
GH88 (1): MTES_2094 [BAJ75058.1]
GH93+CBM35+CBM13 (1): MTES_1952 [BAJ74916.1]
GH106 (1): MTES_1718 [BAJ74682.1]
GH113 (1): MTES_2527 [BAJ75491.1]
GH121 (1): MTES_1438 [BAJ74402.1]
GH127 (1): MTES_1445 [BAJ74409.1]
GH130 (1): MTES_0696 [BAJ73660.1]
GH136 (1): MTES_1613 [BAJ74577.1]
GH140 (1): MTES_1042 [BAJ74006.1]
GH141+CBM13+CBM13 (1): MTES_2123 [BAJ75087.1]
GH154 (1): MTES_2089 [BAJ75053.1]
GH173+CBMnc (2): MTES_2196 [BAJ75160.1]; MTES_1131 [BAJ74095.1]
GH176 (1): MTES_2826 [BAJ75790.1]
GH193 (1): MTES_2442 [BAJ75406.1]
GHnc (4): MTES_1234 [BAJ74198.1]; MTES_2163 [BAJ75127.1]; MTES_1209 [BAJ74173.1]; MTES_3280 [BAJ76244.1]
GT1 (1): MTES_1194 [BAJ74158.1]
GT2 (19): MTES_0034 [BAJ72998.1]; MTES_0550 [BAJ73514.1]; MTES_0551 [BAJ73515.1]; MTES_0558 [BAJ73522.1]; MTES_0561 [BAJ73525.1]; MTES_0572 [BAJ73536.1]; MTES_0604 [BAJ73568.1]; MTES_0875 [BAJ73839.1]; MTES_0887 [BAJ73851.1]; MTES_1097 [BAJ74061.1]; MTES_2105 [BAJ75069.1]; MTES_2261 [BAJ75225.1]; MTES_3057 [BAJ76021.1]; MTES_3148 [BAJ76112.1]; MTES_3160 [BAJ76124.1]; MTES_0582 (fragment) [BAJ73546.1]; MTES_0936 [BAJ73900.1]; MTES_0947 [BAJ73911.1]; MTES_2171 [BAJ75135.1]
GT4 (20): MTES_0330 [BAJ73294.1]; MTES_0559 [BAJ73523.1]; MTES_0933 [BAJ73897.1]; MTES_0934 [BAJ73898.1]; MTES_1780 [BAJ74744.1]; MTES_2195 [BAJ75159.1]; MTES_2260 [BAJ75224.1]; MTES_2263 [BAJ75227.1]; MTES_2586 [BAJ75550.1]; MTES_3626 [BAJ76590.1]; MTES_0557 [BAJ73521.1]; MTES_0795 [BAJ73759.1]; MTES_0867 [BAJ73831.1]; MTES_0935 [BAJ73899.1]; MTES_0951 [BAJ73915.1]; MTES_0953 [BAJ73917.1]; MTES_1781 [BAJ74745.1]; MTES_2167 [BAJ75131.1]; MTES_2188 (probable fragment) [BAJ75152.1]; MTES_2190 [BAJ75154.1]
GT9 (1): MTES_0580 [BAJ73544.1]
GT14 (1): MTES_2254 [BAJ75218.1]
GT20 (1): MTES_3191 [BAJ76155.1]
GT28 (1): MTES_0103 [BAJ73067.1]
GT35 (1): MTES_0374 [BAJ73338.1]
GT39 (1): MTES_2930 [BAJ75894.1]
GT51 (1): MTES_2659 [BAJ75623.1]
GT119 (2): MTES_0104 [BAJ73068.1]; MTES_1489 (FtsW) [BAJ74453.1]
GTnc (4): MTES_0584 [BAJ73548.1]; MTES_0545 [BAJ73509.1]; MTES_1976 [BAJ74940.1]; MTES_2259 [BAJ75223.1]
PL8+CBM84 (1): MTES_2849 [BAJ75813.1]
PL31 (2): MTES_0876 [BAJ73840.1]; MTES_2367 [BAJ75331.1]
PL33 (1): MTES_2088 [BAJ75052.1]
CE1 (1): MTES_3213 [BAJ76177.1]
CE7 (2): MTES_1950 [BAJ74914.1]; MTES_2054 [BAJ75018.1]
CE9 (1): MTES_1428 (fragment) [BAJ74392.1]
CBM13 (1): MTES_1991 [BAJ74955.1]
CBM48+GH13 (3): MTES_3286 [BAJ76250.1]; MTES_3288 [BAJ76252.1]; MTES_1009 [BAJ73973.1]
CBM50+CBM50+GH184 (1): MTES_0115 [BAJ73079.1]